Organism: Zea mays Ki3
Source: MaizeGDB_E2P2_Ki3 E2P2 pathway table (computationally predicted pathway/genome database)

Reactions in order:
1. GTP + 2 hydroxyl radical => 8-oxo-GTP + H2O (spontaneous)
2. 8-oxo-GTP + H2O => H+ + 8-oxo-GMP + diphosphate (EC 3.6.1.55)
   no enzyme is linked to this step in the database
3. dGTP + 2 hydroxyl radical => 8-oxo-dGTP + H2O (spontaneous)
4. 8-oxo-dGTP + H2O => H+ + 8-oxo-dGMP + diphosphate (EC 3.6.1.55)
   enzyme: 8-oxo-dGTP diphosphatase, encoded by Zm00029ab453330, Zm00029ab453370, Zm00029ab453550

Genes (3): Zm00029ab453330, Zm00029ab453370, Zm00029ab453550

This is the pathway oxidized GTP and dGTP detoxification

Identifier: PWY-6502
Synonyms: oxidized GTP and dGTP detoxification I; oxidized guanosine triphosphate and deoxyguanosine triphosphate detoxification I; 8-oxo-7,8-dihydro-guanosine-triphosphate and 8-oxo-7,8-dihydro-deoxyguanosine-triphosphate I
Pathway class: Metabolic Clusters; 8-oxo-GTP and 8-oxo-dGTP Detoxification
Evidence in the reference record: experimental

Summary (from the reference record of this pathway):
General background Maintenance of genomic and transcriptomic integrity is a vital goal of all organisms. Cells are often subjected to reactive oxygen species (ROS), such as hydroxyl radical, that can arise from due to oxidative stress, ionizing radiation, and certain aspects of normal cellular metabolism. These ROS can modify nucletide bases and cause problems during DNA replication and RNA transcription. This damage can occur on free nucleotides or in the context of DNA or RNA macromolecules. Organisms have evolved several strategies for trying to combat the damage that can be caused by oxidative stress, including this pathway that is involved in eliminating a source of potentially mutagenic nucleotides before they can be used for DNA replication or mRNA transcription. Oxidation of the free GTP and dGTP can occur spontaneously in cells when a hydroxyl radical attacks the C8 position of the purine base guanine [PMID 16863995]. If the 8-oxo-7,8-dihydro-2'-dGTP is incorporated into DNA, it can mispair with a C or an A and lead to G:C ->T:A or A:T -> C:G transversions respectively, although the A:T to C:G transversion seems to be more common in vivo ([PMID 1309939]). Similarly, an 8-oxo-7,8-dihydro-2'-GTP can be incorrectly incorporated opposite an adenosine residue during RNA transcription [PMID 17804481]. To prevent these errors, a Nudix hydrolase acts to remove a pyrophophate group from the oxidized nucelotides, thus, rendering them incompetent for incorporation into DNA or RNA. It is important to note that there is evidence from humans that 8-oxo-7,8-dihydro-2'-dGMP cannot be re-phosphorylated by the guanylate kinase enzyme [PMID 7819228]. Oxidized (d)GTP appears to be a potentially major source of genetic lesions. Both mutant E.coli and eukaryotes show marked increases in DNA and RNA errors when this pathway is blocked. And the errors caused by the failure of this pathway may be linked to cancer and other DNA-damage related diseases [PMID 1309939, 17804481]. About this pathway The ROS-induced steps shown in this pathway occur spontaneously. The subsequent de-toxification of the damaged free nucleotides is carried out by the members of the Nudix family of hydrolases. MutT from E.coli was the first characterized protein shown to have this protective pyrophosphatase activity [PMID 9311918]. Homologs of this protein have been functionally characterized in species as distantly related as humans [PMID 1332067], the yeast S. cerevisiae [PMID 15475388], and Arabidopsis plants [PMID 15878881, 17804481] suggesting that this is a widely conserved pathway for preventing genomic and transcriptomic errors in the presence of ROS. In humans, 8-oxo-dGMP is further degraded to 8-oxo-deoxyguanosine which can exit through the cell membrane, and end up in the urine where it is used as a diagnostic measurement of oxidative stress [PMID 7819228]. It is unclear what downstream steps are used to remove or recycle 8-oxo-GMP or 8-oxo-dGMP in other organisms.
